Subgroup of metabolic organelles
Organism: Homo sapiens
Complex Portal accession: CPX-26285

Components:
1. POLRMT (DNA-directed RNA polymerase, mitochondrial, UniProt O00411)
2. NDUFA1 (NADH dehydrogenase [ubiquinone] 1 alpha subcomplex subunit 1, UniProt O15239)
3. MRPS14 (Small ribosomal subunit protein uS14m, UniProt O60783)
4. NDUFA7 (NADH dehydrogenase [ubiquinone] 1 alpha subcomplex subunit 7, UniProt O95182)
5. NDUFA10 (NADH dehydrogenase [ubiquinone] 1 alpha subcomplex subunit 10, mitochondrial, UniProt O95299)
6. TOMM40 (Mitochondrial import receptor subunit TOM40 homolog, UniProt O96008)
7. HNRNPC (Heterogeneous nuclear ribonucleoproteins C1/C2, UniProt P07910)
8. RPL13A (Large ribosomal subunit protein uL13, UniProt P40429)
9. RPL27A (Large ribosomal subunit protein uL15, UniProt P46776)
10. RPL28 (Large ribosomal subunit protein eL28, UniProt P46779)
11. MRPL19 (Large ribosomal subunit protein bL19m, UniProt P49406)
12. RPS3A (Small ribosomal subunit protein eS1, UniProt P61247)
13. RPS18 (Small ribosomal subunit protein uS13, UniProt P62269)
14. RPS13 (Small ribosomal subunit protein uS15, UniProt P62277)
15. RPL7A (Large ribosomal subunit protein eL8, UniProt P62424)
16. RPL11 (Large ribosomal subunit protein uL5, UniProt P62913)
17. RPL38 (Large ribosomal subunit protein eL38, UniProt P63173)
18. MRPS11 (Small ribosomal subunit protein uS11m, UniProt P82912)
19. MRPS9 (Small ribosomal subunit protein uS9m, UniProt P82933)
20. RPL19 (Large ribosomal subunit protein eL19, UniProt P84098)
21. RPL6 (Large ribosomal subunit protein eL6, UniProt Q02878)
22. RPL18 (Large ribosomal subunit protein eL18, UniProt Q07020)
23. URB2 (Unhealthy ribosome biogenesis protein 2 homolog, UniProt Q14146)
24. NDUFA9 (NADH dehydrogenase [ubiquinone] 1 alpha subcomplex subunit 9, mitochondrial, UniProt Q16795)
25. IMMT (MICOS complex subunit MIC60, UniProt Q16891)
26. TIMM50 (Mitochondrial import inner membrane translocase subunit TIM50, UniProt Q3ZCQ8)
27. AGK (Acylglycerol kinase, mitochondrial, UniProt Q53H12)
28. RBBP6 (E3 ubiquitin-protein ligase RBBP6, UniProt Q7Z6E9)
29. MCAT (Malonyl-CoA-acyl carrier protein transacylase, mitochondrial, UniProt Q8IVS2)
30. NDUFAF2 (NADH dehydrogenase [ubiquinone] 1 alpha subcomplex assembly factor 2, UniProt Q8N183)
31. ASPNAT (N-acetylaspartate synthetase, UniProt Q8N9F0)
32. KRI1 (Protein KRI1 homolog, UniProt Q8N9T8)
33. MRPS31 (Small ribosomal subunit protein mS31, UniProt Q92665)
34. NMNAT3 (Nicotinamide/nicotinic acid mononucleotide adenylyltransferase 3, UniProt Q96T66)
35. MRPL20 (Large ribosomal subunit protein bL20m, UniProt Q9BYC9)
36. MRPL46 (Large ribosomal subunit protein mL46, UniProt Q9H2W6)
37. METTL17 (Ribosome assembly protein METTL17, mitochondrial, UniProt Q9H7H0)
38. TMLHE (Trimethyllysine dioxygenase, mitochondrial, UniProt Q9NVH6)
39. SUCLA2 (Succinate--CoA ligase [ADP-forming] subunit beta, mitochondrial, UniProt Q9P2R7)
40. YARS2 (Tyrosine--tRNA ligase, mitochondrial, UniProt Q9Y2Z4)
41. NOC2L (Nucleolar complex protein 2 homolog, UniProt Q9Y3T9)

Evidence: machine learning method evidence used in automatic assertion (ECO:0008004)
References: PMID 34819669